# Glyoxylate and dicarboxylate metabolism - Methanoregula boonei
KEGG pathway mbn00630
Organism: Methanoregula boonei (Prokaryotes > Archaea > Methanobacteriota > Methanoregula)
The steps and any description are KEGG's general ones. This genome's genes are matched to them by orthology.
Class: Metabolism > Carbohydrate metabolism

Reactions:
  Acetyl-CoA => Acetoacetyl-CoA. 2 Acetyl-CoA <=> CoA + Acetoacetyl-CoA (R00238, EC 2.3.1.9). Catalysed by acetyl-CoA C-acetyltransferase: Mboo_0156.
  D-Ribulose 1,5-bisphosphate => 2-Phosphoglycolate + 3-Phospho-D-glycerate. D-Ribulose 1,5-bisphosphate + Oxygen <=> 3-Phospho-D-glycerate + 2-Phosphoglycolate (R03140, EC 4.1.1.39). Catalysed by ribulose-bisphosphate carboxylase large chain: Mboo_1105.
  2-Phosphoglycolate => Glycolate. 2-Phosphoglycolate + H2O <=> Glycolate + Orthophosphate (R01334, EC 3.1.3.18). Catalysed by phosphoglycolate phosphatase: Mboo_2100.
  Glycine => L-Serine. 5,10-Methylenetetrahydrofolate + Glycine + H2O <=> Tetrahydrofolate + L-Serine (R00945, EC 2.1.2.1). Catalysed by glycine hydroxymethyltransferase: Mboo_2187.
  Glycine => Ammonia. Glycine + Tetrahydrofolate + NAD+ <=> 5,10-Methylenetetrahydrofolate + Ammonia + CO2 + NADH + H+ (R01221, EC 1.4.1.27). Catalysed by dihydrolipoyl dehydrogenase: Mboo_2329.
  (S)-Malate <=> Oxaloacetate. (S)-Malate + NAD+ <=> Oxaloacetate + NADH + H+ (R00342, EC 1.1.1.37). Catalysed by malate dehydrogenase: Mboo_0492, Mboo_1109.
  L-Glutamate => L-Glutamine. ATP + L-Glutamate + Ammonia <=> ADP + Orthophosphate + L-Glutamine (R00253, EC 6.3.1.2). Catalysed by glutamine synthetase: Mboo_1689, Mboo_1947.
  Acetate => Acetyl-CoA. ATP + Acetate + CoA <=> AMP + Diphosphate + Acetyl-CoA (R00235, EC 6.2.1.1). Catalysed by acetyl-CoA synthetase: Mboo_0915, Mboo_1681, Mboo_1682, Mboo_0066.
  N-Formylderivatives => Formate. L-Formylkynurenine + H2O <=> Formate + L-Kynurenine (R01959, EC 3.5.1.9). Catalysed by arylformamidase: Mboo_0257.
  meso-Tartaric acid <=> 2-Hydroxy-3-oxosuccinate. meso-Tartaric acid + NAD+ <=> 2-Hydroxy-3-oxosuccinate + NADH + H+ (R02545, EC 1.1.1.93). Catalysed by tartrate dehydrogenase/decarboxylase / D-malate dehydrogenase: Mboo_2077.
  (R,R)-Tartaric acid <=> 2-Hydroxy-3-oxosuccinate. (R,R)-Tartaric acid + NAD+ <=> 2-Hydroxy-3-oxosuccinate + NADH + H+ (R06180, EC 1.1.1.93). Catalysed by tartrate dehydrogenase/decarboxylase / D-malate dehydrogenase: Mboo_2077.

Compounds on the reference map, across all species:
Oxygen; CO2; Ammonia; Pyruvate; Acetyl-CoA; L-Glutamate; 2-Oxoglutarate; Hydrogen peroxide; Acetate; Oxaloacetate; Glycine; Succinate; Glyoxylate; Formate; L-Glutamine; L-Serine; Succinyl-CoA; Propanoyl-CoA; Glycerone phosphate; Butanoyl-CoA; (S)-Malate; Citrate; Glycolate; Hydroxypyruvate; 3-Phospho-D-glycerate; Oxalate; D-Glycerate; Glycolaldehyde; Isocitrate; Oxalyl-CoA; Acetoacetyl-CoA; cis-Aconitate; meso-Tartaric acid; 2-Phospho-D-glycerate; (S)-Methylmalonyl-CoA; Formyl-CoA; Crotonoyl-CoA; Pentanoyl-CoA; (R,R)-Tartaric acid; Dihydroxyfumarate; 2-Phosphoglycolate; 4-Hydroxy-2-oxoglutarate; 2-Hydroxy-3-oxopropanoate; D-Ribulose 1,5-bisphosphate; (R)-Methylmalonyl-CoA; Ethylene glycol; Mesaconate; 3-Ethylmalate; 3-Oxalomalate; 3-Propylmalate; Formyl phosphate; 2-Hydroxy-3-oxoadipate; 2-Hydroxy-3-oxosuccinate; trans-2,3-Epoxysuccinate; (R)-3-Hydroxybutanoyl-CoA; L-threo-3-Methylaspartate; L-Malyl-CoA; L-erythro-3-Methylmalyl-CoA; 2-Methylfumaryl-CoA; N-Formylderivatives; (2S)-Ethylmalonyl-CoA; (2S)-Methylsuccinyl-CoA; (2R)-Ethylmalonyl-CoA; D-Ribulose 1-phosphate

Modules complete in this genome:
  Pentose bisphosphate pathway (nucleoside degradation), archaea, nucleoside/NMP => 3-PGA/glycerone phosphate (M00968)

Related pathways:
  Glycolysis / Gluconeogenesis; Citrate cycle (TCA cycle); Pentose phosphate pathway; Fatty acid degradation; Purine metabolism; Alanine, aspartate and glutamate metabolism; Glycine, serine and threonine metabolism; Pyruvate metabolism; Vitamin B6 metabolism; Nitrogen metabolism
